# Streptomyces eurythermus GDS1

Carbohydrate-active enzymes of this genome, by CAZy family (locus or protein name [GenBank protein]).
Taxonomy ID: 42237
Lineage: cellular organisms; Bacteria; Bacillati; Actinomycetota; Actinomycetes; Kitasatosporales; Streptomycetaceae; Streptomyces
Glycoside Hydrolases (GH) in 166 proteins; GlycosylTransferases (GT) in 82 proteins; Polysaccharide Lyases (PL) in 14 proteins; Carbohydrate Esterases (CE) in 21 proteins; Auxiliary Activitys (AA) in 9 proteins; Carbohydrate-Binding Modules (CBM) in 81 proteins

GH1
  ACFCS8_11955 [XHN48281.1]
  ACFCS8_34380 [XHN52418.1]
  ACFCS8_35730 [XHN52669.1]
  ACFCS8_35755 [XHN52674.1]
GH2
  ACFCS8_24600 [XHN50583.1]
  ACFCS8_10710 [XHN48047.1]
  ACFCS8_13265 [XHN48521.1]
  ACFCS8_15015 [XHN48844.1]
  ACFCS8_10060 [XHN47925.1]
GH3
  ACFCS8_13470 [XHN48559.1]
  ACFCS8_35530 [XHN52632.1]
  ACFCS8_09920 [XHN47898.1]
GH3+CBM6
  ACFCS8_08285 [XHN47592.1]
GH4
  ACFCS8_12175 [XHN48321.1]
  ACFCS8_35055 [XHN52543.1]
GH5
  ACFCS8_14225 [XHN48698.1]
  ACFCS8_15235 [XHN48885.1]
  ACFCS8_13475 [XHN53622.1]
GH5+CBM2
  ACFCS8_19415 [XHN49642.1]
  ACFCS8_38265 [XHN53131.1]
  ACFCS8_10070 [XHN47927.1]
  ACFCS8_21925 [XHN50082.1]
GH6
  ACFCS8_11235 [XHN48146.1]
  ACFCS8_11230 [XHN48145.1]
GH9
  ACFCS8_22480 [XHN50187.1]
GH9+CBM3+CBM2
  ACFCS8_25890 [XHN50825.1]
GH10
  ACFCS8_13445 [XHN48554.1]
GH10+CBM13
  ACFCS8_13315 [XHN48530.1]
GH10+CBM13+GH62
  ACFCS8_01170 [XHN46273.1]
GH10+CBM2
  ACFCS8_21385 [XHN53704.1]
  ACFCS8_16945 [XHN49205.1]
GH10+GH62
  ACFCS8_15805 [XHN48989.1]
GH11
  ACFCS8_13440 [XHN48553.1]
GH12
  ACFCS8_08320 [XHN47599.1]
GH12+CBM2
  ACFCS8_08805 [XHN47687.1]
GH13
  ACFCS8_00655 [XHN46177.1]
  ACFCS8_24235 [XHN50516.1]
  ACFCS8_32755 [XHN52106.1]
  ACFCS8_24240 (TreS) [XHN50517.1]
  ACFCS8_12255 [XHN48337.1]
  ACFCS8_07010 [XHN47355.1]
  ACFCS8_32760 [XHN52107.1]
  ACFCS8_10455 (TreY) [XHN48002.1]
  ACFCS8_17135 [XHN49239.1]
  ACFCS8_07005 (TreS) [XHN47354.1]
GH13+CBM20
  ACFCS8_17100 [XHN49234.1]
GH13+CBM41+CBM41+CBM48+GH13
  ACFCS8_32750 (PulA) [XHN52105.1]
GH15
  ACFCS8_30220 [XHN53766.1]
  ACFCS8_30520 [XHN51684.1]
  ACFCS8_15420 [XHN48921.1]
GH16
  ACFCS8_16415 [XHN49105.1]
GH16+CBM13
  ACFCS8_20365 [XHN49797.1]
  ACFCS8_14890 [XHN48822.1]
GH18
  ACFCS8_34270 [XHN52396.1]
  ACFCS8_28445 [XHN51300.1]
GH18+CBM13
  ACFCS8_20355 [XHN49795.1]
GH18+CBM5
  ACFCS8_21455 [XHN49989.1]
  ACFCS8_40600 [XHN53899.1]
GH19
  ACFCS8_24545 [XHN50575.1]
GH20
  ACFCS8_36380 [XHN52784.1]
  ACFCS8_04500 [XHN46891.1]
  ACFCS8_35670 [XHN52658.1]
GH23
  ACFCS8_39285 [XHN53318.1]
GH25
  ACFCS8_23805 [XHN50436.1]
  ACFCS8_06445 [XHN47251.1]
  ACFCS8_07200 [XHN47390.1]
  ACFCS8_30570 [XHN51694.1]
  ACFCS8_22110 [XHN50114.1]
GH26
  ACFCS8_03915 [XHN46779.1]
GH27
  ACFCS8_24025 (fragment) [XHN50477.1]
GH27+CBM13
  ACFCS8_17415 [XHN49289.1]
GH27+CBM51
  ACFCS8_26650 [XHN50958.1]
GH29+CBM13
  ACFCS8_18705 [XHN49517.1]
GH30
  ACFCS8_36040 [XHN52722.1]
GH30+CBM13
  ACFCS8_07575 [XHN47461.1]
GH31
  ACFCS8_21975 (YicI) [XHN50091.1]
  ACFCS8_28265 [XHN51266.1]
GH33
  ACFCS8_33060 [XHN52167.1]
  ACFCS8_11830 [XHN48260.1]
  ACFCS8_14055 [XHN48665.1]
  ACFCS8_34355 [XHN52413.1]
GH35
  ACFCS8_33900 [XHN52326.1]
  ACFCS8_31625 [XHN51891.1]
GH36
  ACFCS8_12640 [XHN53612.1]
GH38
  ACFCS8_14235 [XHN48700.1]
GH42
  ACFCS8_25220 [XHN50702.1]
  ACFCS8_08310 [XHN47597.1]
GH43
  ACFCS8_10665 [XHN53590.1]
  ACFCS8_33910 [XHN52328.1]
  ACFCS8_17805 [XHN49361.1]
  ACFCS8_33840 [XHN52315.1]
GH43+CBM13
  ACFCS8_10670 [XHN48040.1]
GH43+CBM6
  ACFCS8_17420 [XHN53662.1]
GH43+CBM91
  ACFCS8_11245 [XHN48148.1]
  ACFCS8_30860 [XHN51751.1]
  ACFCS8_25435 [XHN50739.1]
GH51
  ACFCS8_33905 [XHN52327.1]
GH51+CBM2
  ACFCS8_22890 [XHN50265.1]
GH54+CBM42
  ACFCS8_21715 [XHN53705.1]
GH63
  ACFCS8_34205 [XHN52383.1]
GH64
  ACFCS8_24115 [XHN50494.1]
  ACFCS8_20360 [XHN49796.1]
GH65
  ACFCS8_13975 [XHN48649.1]
  ACFCS8_15380 [XHN48913.1]
  ACFCS8_18850 [XHN49545.1]
GH74
  ACFCS8_01075 (fragment) [XHN53845.1]
  ACFCS8_08305 [XHN47596.1]
GH74+CBM2
  ACFCS8_11765 [XHN48247.1]
GH75
  ACFCS8_24955 [XHN50652.1]
  ACFCS8_11790 [XHN48252.1]
GH77
  ACFCS8_35005 (MalQ) [XHN52533.1]
  ACFCS8_17040 (MalQ) [XHN49222.1]
GH85
  ACFCS8_14230 [XHN48699.1]
GH87+CBM32
  ACFCS8_12260 [XHN48338.1]
GH88
  ACFCS8_23640 [XHN50404.1]
GH92
  ACFCS8_14170 [XHN48688.1]
GH93+CBM13
  ACFCS8_13260 [XHN48520.1]
GH95
  ACFCS8_08315 [XHN47598.1]
GH114
  ACFCS8_14975 [XHN48837.1]
GH115
  ACFCS8_03680 [XHN46735.1]
GH135
  ACFCS8_23815 [XHN50438.1]
GH146+CBMnc
  ACFCS8_22635 [XHN50218.1]
GH154
  ACFCS8_10685 [XHN53591.1]
GH171
  ACFCS8_29830 [XHN51557.1]
GH176
  ACFCS8_34210 [XHN52384.1]
GH178
  ACFCS8_33350 [XHN52222.1]
GH184
  ACFCS8_05730 [XHN47117.1]
GHnc
  ACFCS8_33445 [XHN52240.1]
  ACFCS8_21150 [XHN49931.1]
  ACFCS8_31450 [XHN51861.1]
  ACFCS8_13410 [XHN48549.1]
  ACFCS8_37390 [XHN52969.1]
  ACFCS8_30380 [XHN51658.1]
  ACFCS8_21080 [XHN49917.1]
  ACFCS8_03335 [XHN46671.1]
  ACFCS8_35310 [XHN52590.1]
GHnc+CBM50
  ACFCS8_30115 [XHN51611.1]
  ACFCS8_37130 [XHN52922.1]
  ACFCS8_14155 [XHN48685.1]
GT1
  ACFCS8_09485 [XHN47816.1]
  ACFCS8_13685 [XHN48598.1]
  ACFCS8_15250 [XHN53642.1]
  ACFCS8_13725 [XHN48605.1]
  ACFCS8_14720 [XHN48790.1]
  ACFCS8_22745 [XHN50238.1]
  ACFCS8_22740 [XHN50237.1]
  ACFCS8_13625 [XHN48588.1]
  ACFCS8_23400 [XHN50359.1]
GT2
  ACFCS8_36530 [XHN52811.1]
  ACFCS8_04585 [XHN46907.1]
  ACFCS8_39800 [XHN53402.1]
  ACFCS8_34700 [XHN52475.1]
  ACFCS8_04565 [XHN46904.1]
  ACFCS8_24910 [XHN50643.1]
  ACFCS8_28420 [XHN51296.1]
  ACFCS8_03930 [XHN46782.1]
  ACFCS8_25955 [XHN50838.1]
  ACFCS8_36585 [XHN52822.1]
  ACFCS8_24865 [XHN50634.1]
  ACFCS8_38500 [XHN53174.1]
  ACFCS8_24870 [XHN50635.1]
  ACFCS8_16840 [XHN49184.1]
  ACFCS8_00070 [XHN46067.1]
  ACFCS8_29220 [XHN51442.1]
  ACFCS8_26460 [XHN50923.1]
  ACFCS8_36840 [XHN52869.1]
  ACFCS8_03910 [XHN53536.1]
  ACFCS8_34705 [XHN52476.1]
  ACFCS8_36525 [XHN52810.1]
GT4
  ACFCS8_23840 (PelF) [XHN50443.1]
  ACFCS8_32235 [XHN52006.1]
  ACFCS8_12080 [XHN48302.1]
  ACFCS8_28865 [XHN51382.1]
  ACFCS8_05945 [XHN47159.1]
  ACFCS8_33360 [XHN52224.1]
  ACFCS8_24890 [XHN50639.1]
  ACFCS8_35295 [XHN52587.1]
  ACFCS8_28365 [XHN51286.1]
  ACFCS8_30245 [XHN51635.1]
  ACFCS8_34695 [XHN52474.1]
  ACFCS8_12010 [XHN48292.1]
  ACFCS8_28370 [XHN51287.1]
  ACFCS8_02945 [XHN53530.1]
  ACFCS8_25985 (fragment) [XHN50844.1]
  ACFCS8_26060 [XHN50858.1]
  ACFCS8_35270 [XHN52582.1]
  ACFCS8_38830 (MshA) [XHN53232.1]
GT4+GT4
  ACFCS8_12100 [XHN48306.1]
GT9
  ACFCS8_24900 [XHN50641.1]
  ACFCS8_24875 [XHN50636.1]
GT20
  ACFCS8_38540 [XHN53182.1]
  ACFCS8_16530 [XHN49126.1]
GT28
  ACFCS8_31980 (MurG) [XHN51958.1]
  ACFCS8_15070 [XHN53640.1]
GT35
  ACFCS8_07015 [XHN47356.1]
GT39
  ACFCS8_37410 [XHN52973.1]
GT51
  ACFCS8_05230 [XHN47022.1]
  ACFCS8_01980 [XHN46419.1]
  ACFCS8_40255 [XHN53482.1]
  ACFCS8_36170 [XHN53808.1]
  ACFCS8_33600 [XHN53792.1]
GT81
  ACFCS8_38535 [XHN53181.1]
GT87
  ACFCS8_25150 [XHN50689.1]
  ACFCS8_34590 [XHN52456.1]
  ACFCS8_38425 [XHN53830.1]
GT87+GT87
  ACFCS8_33485 [XHN52248.1]
GT119
  ACFCS8_31985 (FtsW) [XHN51959.1]
  ACFCS8_34765 (RodA) [XHN52488.1]
  ACFCS8_00270 [XHN46105.1]
  ACFCS8_06525 [XHN47264.1]
GTnc
  ACFCS8_24895 [XHN50640.1]
  ACFCS8_30095 [XHN51607.1]
  ACFCS8_36780 [XHN52857.1]
  ACFCS8_17045 [XHN49223.1]
  ACFCS8_25915 [XHN50830.1]
  ACFCS8_36580 [XHN52821.1]
  ACFCS8_25940 [XHN50835.1]
  ACFCS8_12555 [XHN48395.1]
  ACFCS8_17060 [XHN49226.1]
  ACFCS8_07110 [XHN47375.1]
  ACFCS8_12070 [XHN48301.1]
PL1
  ACFCS8_15215 [XHN48881.1]
  ACFCS8_30855 (fragment) [XHN51750.1]
  ACFCS8_30840 [XHN51747.1]
  ACFCS8_00595 [XHN46167.1]
PL1+CE8
  ACFCS8_39125 [XHN53288.1]
PL3
  ACFCS8_26820 [XHN50991.1]
PL4
  ACFCS8_10675 [XHN48041.1]
PL8
  ACFCS8_15345 [XHN48906.1]
  ACFCS8_07645 [XHN47475.1]
PL11
  ACFCS8_09585 [XHN47835.1]
PL26
  ACFCS8_28925 [XHN51393.1]
PL31
  ACFCS8_31420 [XHN51856.1]
PL42
  ACFCS8_14700 [XHN48787.1]
CE1
  ACFCS8_26815 (fragment) [XHN50990.1]
  ACFCS8_24695 [XHN50601.1]
CE1+CBM2
  ACFCS8_21390 [XHN49976.1]
CE2
  ACFCS8_21205 [XHN49942.1]
CE4
  ACFCS8_15065 [XHN48854.1]
  ACFCS8_14310 [XHN48715.1]
  ACFCS8_15860 [XHN49000.1]
  ACFCS8_10850 [XHN53593.1]
  ACFCS8_22830 [XHN50254.1]
CE7
  ACFCS8_25115 [XHN50683.1]
CE8
  ACFCS8_30835 [XHN51746.1]
CE9
  ACFCS8_38565 (NagA) [XHN53832.1]
CE12
  ACFCS8_10680 [XHN48042.1]
  ACFCS8_30845 [XHN51748.1]
CE14
  ACFCS8_05670 (MshB) [XHN47107.1]
  ACFCS8_20695 [XHN49850.1]
  ACFCS8_04950 (McA) [XHN53548.1]
CEnc+CBM13
  ACFCS8_17410 [XHN49288.1]
CEnc+CBM2
  ACFCS8_17425 [XHN49290.1]
AA10
  ACFCS8_17265 [XHN49259.1]
  ACFCS8_35150 [XHN52562.1]
  ACFCS8_20955 [XHN53700.1]
  ACFCS8_35905 [XHN52699.1]
  ACFCS8_19030 (fragment) [XHN49578.1]
  ACFCS8_10090 [XHN47931.1]
  ACFCS8_30020 [XHN51593.1]
AA10+CBM2
  ACFCS8_08800 [XHN47686.1]
AA10+CBM5
  ACFCS8_16745 [XHN49166.1]
CBM2
  ACFCS8_35155 [XHN52563.1]
CBM2+GH18
  ACFCS8_35770 [XHN52677.1]
  ACFCS8_16630 [XHN49145.1]
  ACFCS8_06705 [XHN47297.1]
CBM2+GH48
  ACFCS8_11770 [XHN48248.1]
CBM2+GH5
  ACFCS8_27680 [XHN51154.1]
CBM2+GH6
  ACFCS8_11775 [XHN48249.1]
CBM11+GH3
  ACFCS8_07580 [XHN47462.1]
CBM12
  ACFCS8_16470 [XHN49116.1]
  ACFCS8_16455 [XHN49113.1]
  ACFCS8_19020 [XHN49576.1]
CBM13
  ACFCS8_01175 [XHN53513.1]
  ACFCS8_19640 [XHN49674.1]
  ACFCS8_05250 [XHN47026.1]
CBM13+CEnc
  ACFCS8_13310 [XHN53621.1]
CBM13+GH55
  ACFCS8_20350 [XHN53695.1]
CBM13+GH62
  ACFCS8_01835 [XHN46395.1]
  ACFCS8_09520 [XHN47823.1]
CBM16+GH18
  ACFCS8_05080 [XHN46995.1]
  ACFCS8_08255 [XHN47586.1]
CBM25+CBM25+GH13
  ACFCS8_11370 [XHN48172.1]
CBM32+CBM32+GH16
  ACFCS8_11960 [XHN48282.1]
CBM32+CBM32+GH55
  ACFCS8_15695 [XHN48969.1]
CBM32+GH158+CBM32
  ACFCS8_25685 [XHN50788.1]
CBM35
  ACFCS8_38575 [XHN53187.1]
CBM35+PL9
  ACFCS8_15800 [XHN48988.1]
CBM48+GH13
  ACFCS8_10435 (TreZ) [XHN47998.1]
  ACFCS8_07130 (GlgX) [XHN47378.1]
  ACFCS8_24220 (GlgX) [XHN50513.1]
  ACFCS8_06995 (GlgB) [XHN47352.1]
  ACFCS8_24250 (GlgB) [XHN50519.1]
  ACFCS8_17115 (PulA) [XHN49235.1]
  ACFCS8_10465 (GlgX) [XHN48004.1]
CBM50
  ACFCS8_37135 [XHN52923.1]
  ACFCS8_00830 [XHN46212.1]
CBM61+GH53
  ACFCS8_25215 [XHN50701.1]
CBMnc
  ACFCS8_39370 [XHN53331.1]
CBMnc+GH92
  ACFCS8_10140 [XHN47941.1]